One subsystem of EMBL GEMs Dethiosulfovibrio salsuginis USBA 82, a genome-scale metabolic model of Dethiosulfovibrio salsuginis USBA 82: 38 reactions and 9 genes.
The model file names no subsystems; reactions are grouped by the subsystem or pathway that their identifiers have in BiGG, VMH, KEGG or MetaCyc, so a group may be only a fragment of its pathway.

reaction | equation | compartment | EC | gene rule | PMID
Acyl-CoA dehydrogenase (hexanoyl-CoA) | FAD + Hexanoyl-CoA (n-C6:0CoA) <=> FADH2 + Trans-Hex-2-enoyl-CoA | cytosol | 1.3.99.3 | - | -
3-hydroxyacyl-CoA dehydratase (3-hydroxyhexanoyl-CoA) | (S)-3-Hydroxyhexanoyl-CoA <=> H2O + Trans-Hex-2-enoyl-CoA | cytosol | 4.2.1.74 | WP_085544979.1 | -
Acyl-CoA dehydrogenase (dodecanoyl-CoA) | Dodecanoyl-CoA (n-C12:0CoA) + FAD => Trans-Dodec-2-enoyl-CoA + FADH2 | cytosol | 1.3.99.3 | - | -
3-hydroxyacyl-CoA dehydratase (3-hydroxydodecanoyl-CoA) | (S)-3-Hydroxydodecanoyl-CoA <=> Trans-Dodec-2-enoyl-CoA + H2O | cytosol | 4.2.1.74 | WP_085544979.1 | -
3-cis-2-trans-enoyl-CoA isomerase | Tetradecenoyl-CoA (n-C14:1CoA) <=> Trans-Tetradec-2-enoyl-CoA | cytosol | 5.3.3.8 | WP_085544260.1 or WP_085544979.1 | -
3-hydroxyacyl-CoA dehydratase (3-hydroxytetradecanoyl-CoA) | (S)-3-Hydroxytetradecanoyl-CoA <=> H2O + Trans-Tetradec-2-enoyl-CoA | cytosol | 4.2.1.74 | WP_085544979.1 | -
3-cis-2-trans-enoyl-CoA isomerase | Hexadecenoyl-CoA (n-C16:1CoA) <=> Trans-Hexadec-2-enoyl-CoA | cytosol | 5.3.3.8 | WP_085544260.1 or WP_085544979.1 | -
3-hydroxyacyl-CoA dehydratase (3-hydroxyhexadecanoyl-CoA) | (S)-3-Hydroxyhexadecanoyl-CoA <=> H2O + Trans-Hexadec-2-enoyl-CoA | cytosol | 4.2.1.74 | WP_085544979.1 | -
3-cis-2-trans-enoyl-CoA isomerase | Octadecenoyl-CoA (n-C18:1CoA) <=> Trans-Octadec-2-enoyl-CoA | cytosol | 5.3.3.8 | WP_085544260.1 or WP_085544979.1 | -
3-hydroxyacyl-CoA dehydratase (3-hydroxyoctadecanoyl-CoA) | (S)-3-Hydroxyoctadecanoyl-CoA <=> H2O + Trans-Octadec-2-enoyl-CoA | cytosol | 4.2.1.134 | WP_085544979.1 | -
3-hydroxyacyl-CoA dehydratase (3-hydroxydecanoyl-CoA) | (S)-3-Hydroxydecanoyl-CoA <=> Trans-Dec-2-enoyl-CoA + H2O | cytosol | 4.2.1.74 | WP_085544979.1 | -
3-hydroxyacyl-CoA dehydrogenase (3-oxohexanoyl-CoA) | (S)-3-Hydroxyhexanoyl-CoA + NAD+ => 3-Oxohexanoyl-CoA + H+ + NADH | cytosol | 1.1.1.35 | WP_085544260.1 | -
Acetyl-CoA C-acyltransferase (butanoyl-CoA) (r) | Acetyl-CoA + Butanoyl-CoA <=> 3-Oxohexanoyl-CoA + CoA | cytosol | 2.3.1.9 | WP_085543896.1 | -
3-hydroxyacyl-CoA dehydrogenase (3-oxodecanoyl-CoA) | (S)-3-Hydroxydecanoyl-CoA + NAD+ => 3-Oxodecanoyl-CoA + H+ + NADH | cytosol | 1.1.1.35 | WP_085544260.1 | -
Acetyl-CoA C-acyltransferase (octanoyl-CoA) (r) | Acetyl-CoA + Octanoyl-CoA (n-C8:0CoA) <=> 3-Oxodecanoyl-CoA + CoA | cytosol | 2.3.1.9 | WP_085543896.1 | -
3-hydroxyacyl-CoA dehydrogenase (3-oxododecanoyl-CoA) | (S)-3-Hydroxydodecanoyl-CoA + NAD+ => 3-Oxododecanoyl-CoA + H+ + NADH | cytosol | 1.1.1.35 | WP_085544260.1 | -
Acetyl-CoA C-acyltransferase (decanoyl-CoA) (r) | 3-Oxododecanoyl-CoA + CoA => Acetyl-CoA + Decanoyl-CoA (n-C10:0CoA) | cytosol | 2.3.1.9 | WP_085543896.1 | -
Acetyl-CoA C-acetyltransferase | 2 Acetyl-CoA <=> Acetoacetyl-CoA + CoA | cytosol | 2.3.1.9 | WP_085543896.1 | -
3-hydroxyacyl-CoA dehydrogenase (acetoacetyl-CoA) | Acetoacetyl-CoA + H+ + NADH <=> (S)-3-Hydroxybutanoyl-CoA + NAD+ | cytosol | 1.1.1.35 | - | -
3-hydroxyacyl-CoA dehydratase (3-hydroxybutanoyl-CoA) | (S)-3-Hydroxybutanoyl-CoA <=> Crotonoyl-CoA + H2O | cytosol | 4.2.1.55 | WP_085544979.1 | -
3-hydroxyacyl-CoA dehydrogenase (acetoacetyl-CoA) | (S)-3-Hydroxybutanoyl-CoA + NAD+ => Acetoacetyl-CoA + H+ + NADH | cytosol | 1.1.1.35 | WP_085544260.1 | -
Acetyl-CoA C-acyltransferase (hexanoyl-CoA) (r) | Acetyl-CoA + Hexanoyl-CoA (n-C6:0CoA) <=> 3-Oxooctanoyl-CoA + CoA | cytosol | 2.3.1.9 | WP_085543896.1 | -
Acetyl-CoA C-acyltransferase (dodecanoyl-CoA) (r) | Acetyl-CoA + Dodecanoyl-CoA (n-C12:0CoA) <=> 3-Oxotetradecanoyl-CoA + CoA | cytosol | 2.3.1.9 | WP_085543896.1 | -
Acetyl-CoA C-acyltransferase (tetradecanoyl-CoA) (r) | Acetyl-CoA + Tetradecanoyl-CoA (n-C14:0CoA) <=> 3-Oxohexadecanoyl-CoA + CoA | cytosol | 2.3.1.9 | WP_085543896.1 | -
Acetyl-CoA acyltransferase (hexadecanoyl-CoA), (r) | 3-Oxooctadecanoyl-CoA + CoA <=> Acetyl-CoA + Palmitoyl-CoA (n-C16:0CoA) | cytosol | - | WP_085543896.1 | -
Acetyl-CoA carboxylase | Acetyl-CoA + ATP + Bicarbonate => ADP + H+ + Malonyl-CoA + Phosphate | cytosol | 6.4.1.2 | - | -
Malonyl-CoA-ACP transacylase | Acyl carrier protein + Malonyl-CoA <=> CoA + Malonyl-[acyl-carrier protein] | cytosol | 2.3.1.86 | WP_085543522.1 or (WP_085543520.1 and WP_085543522.1) | -
Beta-ketoacyl-ACP synthase | Acetyl-ACP + H+ + Malonyl-[acyl-carrier protein] => Acyl carrier protein + Acetoacetyl-ACP + CO2 | cytosol | 2.3.1.86 | WP_085543519.1 or WP_085543523.1 or WP_085544852.1 | -
Acetyl-CoA ACP transacylase | Acyl carrier protein + Acetyl-CoA <=> Acetyl-ACP + CoA | cytosol | 2.3.1.86 | WP_085543519.1 or WP_085543523.1 or WP_085544852.1 or (WP_085543520.1 and WP_085543523.1) | -
Beta-ketoacyl-ACP synthase (2) | Acetyl-CoA + H+ + Malonyl-[acyl-carrier protein] => Acetoacetyl-ACP + CO2 + CoA | cytosol | 2.3.1.180 | WP_085543519.1 or WP_085543523.1 or WP_085544852.1 | -
Malonyl-ACP decarboxylase | H+ + Malonyl-[acyl-carrier protein] => Acetyl-ACP + CO2 | cytosol | 4.1.1.87 | WP_085543519.1 or WP_085543523.1 or WP_085544852.1 | -
3-hydroxyacyl-CoA dehydrogenase (3-oxotetradecanoyl-CoA) | (S)-3-Hydroxytetradecanoyl-CoA + NAD+ => 3-Oxotetradecanoyl-CoA + H+ + NADH | cytosol | 1.1.1.35 | WP_085544260.1 | -
3-hydroxyacyl-CoA dehydrogenase (3-oxohexadecanoyl-CoA) | (S)-3-Hydroxyhexadecanoyl-CoA + NAD+ => 3-Oxohexadecanoyl-CoA + H+ + NADH | cytosol | 1.1.1.35 | WP_085544260.1 | -
3-hydroxyacyl-CoA dehydrogenase (3-oxooctadecanoyl-CoA) | (S)-3-Hydroxyoctadecanoyl-CoA + NAD+ => 3-Oxooctadecanoyl-CoA + H+ + NADH | cytosol | 1.1.1.35 | WP_085544260.1 | -
Phosphatidic acid synthase (Ecoli) | Glycerol 3-phosphate + 0.14 Cis-hexadec-9-enoyl-[acyl-carrier protein] (n-C16:1) + 0.04 Myristoyl-ACP (n-C14:0ACP) + Cis-octadec-11-enoyl-[acyl-carrier protein] (n-C18:1) + 0.72 Palmitoyl-ACP (n-C16:0ACP) + 0.1 Cis-tetradec-7-enoyl-[acyl-carrier protein] (n-C14:1) => 2 Acyl carrier protein + 0.02 Phosphatidate (E.coli) | cytosol | - | - | -
CDP-Diacylglycerol synthetase (Ecoli) | CTP + H+ + 0.02 Phosphatidate (E.coli) <=> Diphosphate + 0.02 CDPdiacylglycerol (E coli) | cytosol | - | WP_085543377.1 | -
Phosphatidylglycerol synthase (Ecoli) | Glycerol 3-phosphate + 0.02 CDPdiacylglycerol (E coli) <=> CMP + H+ + 0.02 Phosphatidylglycerophosphate (Ecoli) | cytosol | - | - | -
Phosphatidylglycerol phosphate phosphatase (Ecoli) | H2O + 0.02 Phosphatidylglycerophosphate (Ecoli) => Phosphate + 0.02 Phosphatidylglycerol (Ecoli) | cytosol | 3.1.3.27 | - | -

Genes: WP_085543896.1, WP_085543519.1, WP_085543523.1, WP_085544852.1, WP_085543520.1, WP_085544260.1, WP_085544979.1, WP_085543377.1, WP_085543522.1

Subsystem: Membrane Lipid Metabolism